A KEGG organism pathway
Organism: Sulfurihydrogenibium azorense (Prokaryotes > Bacteria > Aquificota > Sulfurihydrogenibium)
Projected from a reference pathway through KEGG orthologs, so not all of it need apply to this organism.

## Reaction sequence 1 (genes listed for only part of it)
Step 1: D-Glyceraldehyde 3-phosphate + Pyruvate <=> 1-Deoxy-D-xylulose 5-phosphate. Pyruvate + D-Glyceraldehyde 3-phosphate <=> 1-Deoxy-D-xylulose 5-phosphate + CO2 (R05636, EC 2.2.1.7). Catalysed by 1-deoxy-D-xylulose-5-phosphate synthase: dxs (SULAZ_0605).
Step 2: 1-Deoxy-D-xylulose 5-phosphate => 2-C-Methyl-D-erythritol 4-phosphate. 2-C-Methyl-D-erythritol 4-phosphate + NADP+ <=> 1-Deoxy-D-xylulose 5-phosphate + NADPH + H+ (R05688, EC 1.1.1.267). Catalysed by 1-deoxy-D-xylulose-5-phosphate reductoisomerase: dxr (SULAZ_0176).
Step 3: 2-C-Methyl-D-erythritol 4-phosphate => 4-(Cytidine 5'-diphospho)-2-C-methyl-D-erythritol. 2-C-Methyl-D-erythritol 4-phosphate + CTP <=> 4-(Cytidine 5'-diphospho)-2-C-methyl-D-erythritol + Diphosphate (R05633, EC 2.7.7.60). Catalysed by 2-C-methyl-D-erythritol 4-phosphate cytidylyltransferase: ispD (SULAZ_0060).
Step 4: 4-(Cytidine 5'-diphospho)-2-C-methyl-D-erythritol => 2-Phospho-4-(cytidine 5'-diphospho)-2-C-methyl-D-erythritol. 4-(Cytidine 5'-diphospho)-2-C-methyl-D-erythritol + ATP <=> 2-Phospho-4-(cytidine 5'-diphospho)-2-C-methyl-D-erythritol + ADP (R05634, EC 2.7.1.148). Catalysed by 4-diphosphocytidyl-2-C-methyl-D-erythritol kinase: ispE (SULAZ_0216).
Step 5: 2-Phospho-4-(cytidine 5'-diphospho)-2-C-methyl-D-erythritol => 2-C-Methyl-D-erythritol 2,4-cyclodiphosphate. 2-Phospho-4-(cytidine 5'-diphospho)-2-C-methyl-D-erythritol <=> 2-C-Methyl-D-erythritol 2,4-cyclodiphosphate + CMP (R05637, EC 4.6.1.12). Catalysed by 2-C-methyl-D-erythritol 2,4-cyclodiphosphate synthase: ispF (SULAZ_0621).
Step 6: 2-C-Methyl-D-erythritol 2,4-cyclodiphosphate => 1-Hydroxy-2-methyl-2-butenyl 4-diphosphate. 2-C-Methyl-D-erythritol 2,4-cyclodiphosphate + 2 Reduced ferredoxin <=> 1-Hydroxy-2-methyl-2-butenyl 4-diphosphate + H2O + 2 Oxidized ferredoxin (R08689, EC 1.17.7.1). Catalysed by (E)-4-hydroxy-3-methylbut-2-enyl-diphosphate synthase: ispG (SULAZ_1369). Alternatively: 1-Hydroxy-2-methyl-2-butenyl 4-diphosphate + H2O + Oxidized flavodoxin <=> 2-C-Methyl-D-erythritol 2,4-cyclodiphosphate + Reduced flavodoxin (R10859, EC 1.17.7.3). Catalysed by (E)-4-hydroxy-3-methylbut-2-enyl-diphosphate synthase: ispG.
Step 7: 1-Hydroxy-2-methyl-2-butenyl 4-diphosphate => Isopentenyl diphosphate. 1-Hydroxy-2-methyl-2-butenyl 4-diphosphate + 2 Reduced ferredoxin + 2 H+ <=> Isopentenyl diphosphate + 2 Oxidized ferredoxin + H2O (R05884, EC 1.17.7.4). Catalysed by 4-hydroxy-3-methylbut-2-en-1-yl diphosphate reductase: ispH (SULAZ_0297).
Step 8: Isopentenyl diphosphate <=> Dimethylallyl diphosphate. Reaction R01123. No gene is listed for this step.

## Reaction sequence 2
Step 1: Dimethylallyl diphosphate + Isopentenyl diphosphate => Geranyl diphosphate. Dimethylallyl diphosphate + Isopentenyl diphosphate <=> Diphosphate + Geranyl diphosphate (R01658, EC 2.5.1.1). Catalysed by geranylgeranyl diphosphate synthase, type II: SULAZ_0558.
Step 2: Geranyl diphosphate + Isopentenyl diphosphate => trans,trans-Farnesyl diphosphate. Geranyl diphosphate + Isopentenyl diphosphate <=> Diphosphate + trans,trans-Farnesyl diphosphate (R02003, EC 2.5.1.10). Catalysed by geranylgeranyl diphosphate synthase, type II: SULAZ_0558.
Step 3: trans,trans-Farnesyl diphosphate + Isopentenyl diphosphate => Geranylgeranyl diphosphate. trans,trans-Farnesyl diphosphate + Isopentenyl diphosphate <=> Diphosphate + Geranylgeranyl diphosphate (R02061, EC 2.5.1.29). Catalysed by geranylgeranyl diphosphate synthase, type II: SULAZ_0558.

## Further reactions
* trans-Anhydromevalonate 5-phosphate => Isopentenyl phosphate. trans-Anhydromevalonate 5-phosphate <=> Isopentenyl phosphate + CO2 (R12895, EC 4.1.1.126). Catalysed by flavin prenyltransferase: SULAZ_1429.
* 1-Hydroxy-2-methyl-2-butenyl 4-diphosphate => Dimethylallyl diphosphate. Dimethylallyl diphosphate + 2 Oxidized ferredoxin + H2O <=> 1-Hydroxy-2-methyl-2-butenyl 4-diphosphate + 2 Reduced ferredoxin + 2 H+ (R08210, EC 1.17.7.4). Catalysed by 4-hydroxy-3-methylbut-2-en-1-yl diphosphate reductase: ispH.
* trans,trans-Farnesyl diphosphate => di-trans,poly-cis-Undecaprenyl diphosphate. trans,trans-Farnesyl diphosphate + 8 Isopentenyl diphosphate <=> di-trans,poly-cis-Undecaprenyl diphosphate + 8 Diphosphate (R06447, EC 2.5.1.31). Catalysed by undecaprenyl diphosphate synthase: uppS (SULAZ_1658).
* trans,trans-Farnesyl diphosphate => all-trans-Octaprenyl diphosphate. trans,trans-Farnesyl diphosphate + 5 Isopentenyl diphosphate <=> all-trans-Octaprenyl diphosphate + 5 Diphosphate (R09248, EC 2.5.1.90). Catalysed by octaprenyl-diphosphate synthase: SULAZ_1372.

## Compounds on the reference map, across all species
Pyruvate; Acetyl-CoA; D-Glyceraldehyde 3-phosphate; Isopentenyl diphosphate; Dimethylallyl diphosphate; Acetoacetyl-CoA; Geranyl diphosphate; Geranylgeranyl diphosphate; (S)-3-Hydroxy-3-methylglutaryl-CoA; (R)-Mevalonate; trans,trans-Farnesyl diphosphate; (R)-5-Phosphomevalonate; (2E,6E)-Farnesol; (R)-5-Diphosphomevalonate; all-trans-Hexaprenyl diphosphate; cis-1,4-Polyisoprene; 2-trans,6-trans-Farnesal; all-trans-Nonaprenyl diphosphate; all-trans-Octaprenyl diphosphate; all-trans-Heptaprenyl diphosphate; all-trans-Pentaprenyl diphosphate; Protein C-terminal S-farnesyl-L-cysteine; di-trans,poly-cis-Undecaprenyl diphosphate; Protein C-terminal S-farnesyl-L-cysteine methyl ester; Phytyl diphosphate; ditrans,polycis-Polyprenyl diphosphate; Polyprenol; 2-C-Methyl-D-erythritol 4-phosphate; 4-(Cytidine 5'-diphospho)-2-C-methyl-D-erythritol; 2-Phospho-4-(cytidine 5'-diphospho)-2-C-methyl-D-erythritol; 1-Deoxy-D-xylulose 5-phosphate; 2-C-Methyl-D-erythritol 2,4-cyclodiphosphate; 1-Hydroxy-2-methyl-2-butenyl 4-diphosphate; Isoprene; 2-cis,6-trans-Farnesyl diphosphate; all-trans-Decaprenyl diphosphate; trans,octacis-Decaprenyl diphosphate; Farnesylcysteine; 2-cis,6-cis-Farnesyl diphosphate; tritrans,heptacis-Undecaprenyl diphosphate; trans,polycis-Polyprenyl diphosphate; S-Farnesyl protein; trans,trans-Farnesyl phosphate; Isopentenyl phosphate; (R)-Mevalonate 3-phosphate; (R)-Mevalonate 3,5-bisphosphate; trans-Anhydromevalonate 5-phosphate

The pathway described above: Terpenoid backbone biosynthesis - Sulfurihydrogenibium azorense
KEGG pathway saf00900
Class: Metabolism > Metabolism of terpenoids and polyketides

Terpenoids, also known as isoprenoids, are a large class of natural products consisting of isoprene (C5) units. There are two biosynthetic pathways, the mevalonate pathway and the non-mevalonate pathway or the MEP/DOXP pathway, for the terpenoid building blocks: isopentenyl diphosphate (IPP) and dimethylallyl diphosphate (DMAPP). The action of prenyltransferases then generates higher-order building blocks: geranyl diphosphate (GPP), farsenyl diphosphate (FPP), and geranylgeranyl diphosphate (GGPP), which are the precursors of monoterpenoids (C10), sesquiterpenoids (C15), and diterpenoids (C20), respectively. Condensation of these building blocks gives rise to the precursors of sterols (C30) and carotenoids (C40). The MEP/DOXP pathway is absent in higher animals and fungi, but in green plants the MEP/DOXP and mevalonate pathways co-exist in separate cellular compartments. The MEP/DOXP pathway, operating in the plastids, is responsible for the formation of essential oil monoterpenes and linalyl acetate, some sesquiterpenes, diterpenes, and carotenoids and phytol. The mevalonate pathway, operating in the cytosol, gives rise to triterpenes, sterols, and most sesquiterpenes.

## Related pathways
* Glycolysis / Gluconeogenesis; Ubiquinone and other terpenoid-quinone biosynthesis; Cysteine and methionine metabolism
